Gluconeogenesis in Pseudomonas azotoformans

Class: Carbohydrate biosynthesis. Proteins placed by automatic annotation (unreviewed entries).

Member: glucose-6-phosphate isomerase (EC 5.3.1.9). Genes: pgi (BLL37_26650, A0A1V2J6I9)
  alpha-D-glucose 6-phosphate = beta-D-fructose 6-phosphate [RHEA:11816]
Member: triose-phosphate isomerase (EC 5.3.1.1). Genes: tpiA (BLL37_26725, A0A1V2J8B0)
  D-glyceraldehyde 3-phosphate = dihydroxyacetone phosphate [RHEA:18585]
Member: phosphoenolpyruvate carboxykinase (ATP) (EC 4.1.1.49). Genes: pckA (BLL37_17465, A0A1V2JE09)
  oxaloacetate + ATP = phosphoenolpyruvate + ADP + CO2 [RHEA:18617]
